Acetoin degradation in Gordonia hirsuta DSM 44140 = NBRC 16056

Class: Ketone degradation. Proteins placed by automatic annotation (unreviewed entries).

Other members. Genes: GOHSU_25_00210 (L7LAK3), GOHSU_37_00280 (L7LE33)
